EMBL GEMs Bartonella alsatica IBS 382: Glycine and Serine Metabolism
Organism: Bartonella alsatica IBS 382
5 reactions and 3 genes.
The model file names no subsystems; reactions are grouped by the subsystem or pathway that their identifiers have in BiGG, VMH, KEGG or MetaCyc, so a group may be only a fragment of its pathway.

- L-Serine + 5,6,7,8-Tetrahydrofolate <=> Glycine + H2O + 5,10-Methylenetetrahydrofolate in the cytosol. Glycine hydroxymethyltransferase, reversible (EC 2.1.2.1), encoded by WP_005865431.1.
- 3-Phospho-D-glycerate + NAD+ => 3-Phosphohydroxypyruvate + H+ + NADH in the cytosol. Phosphoglycerate dehydrogenase (EC 1.1.1.95), no gene assigned.
- 3-Phosphohydroxypyruvate + L-Glutamate => 2-Oxoglutarate + O-Phospho-L-serine in the cytosol. Phosphoserine transaminase (EC 2.6.1.52), encoded by WP_005865984.1.
- L-Serine => Ammonium + Pyruvate in the cytosol. L-serine deaminase (EC 4.3.1.19), encoded by WP_005865401.1.
- NAD+ + L-Threonine => L-2-Amino-3-oxobutanoate + H+ + NADH in the cytosol. L-threonine dehydrogenase (EC 1.1.1.103), no gene assigned.

Genes: WP_005865431.1, WP_005865984.1, WP_005865401.1